Organism: Candidatus Accumulibacter cognatus. Proteins placed by automatic annotation (unreviewed entries).

Sub-pathway: (S)-tetrahydrodipicolinate from L-aspartate
Step 2 of 4: aspartate-semialdehyde dehydrogenase (EC 1.2.1.11). Genes: asd (AW06_002058, A0A080M6B5)
  L-aspartate 4-semialdehyde + phosphate + NADP(+) = 4-phospho-L-aspartate + NADPH + H(+) [RHEA:24284]
Step 3 of 4: 4-hydroxy-tetrahydrodipicolinate synthase (EC 4.3.3.7). Genes: dapA (AW06_001619, A0A080M9S9)
  L-aspartate 4-semialdehyde + pyruvate = (2S,4S)-4-hydroxy-2,3,4,5-tetrahydrodipicolinate + H2O + H(+) [RHEA:34171]
Step 4 of 4: 4-hydroxy-tetrahydrodipicolinate reductase (EC 1.17.1.8). Genes: dapB (AW06_001159, A0A080MK42)
  (S)-2,3,4,5-tetrahydrodipicolinate + NADP(+) + H2O = (2S,4S)-4-hydroxy-2,3,4,5-tetrahydrodipicolinate + NADPH + H(+) [RHEA:35331]
  (S)-2,3,4,5-tetrahydrodipicolinate + NAD(+) + H2O = (2S,4S)-4-hydroxy-2,3,4,5-tetrahydrodipicolinate + NADH + H(+) [RHEA:35323]

Sub-pathway: L-lysine from DL-2,6-diaminopimelate
Step 1 of 1: diaminopimelate decarboxylase (EC 4.1.1.20). Genes: lysA (AW06_002116, A0A080MHT7)
  meso-2,6-diaminopimelate + H(+) = L-lysine + CO2 [RHEA:15101]

Sub-pathway: LL-2,6-diaminopimelate from (S)-tetrahydrodipicolinate (succinylase route)
Step 1 of 3: 2,3,4,5-tetrahydropyridine-2,6-dicarboxylate N-succinyltransferase (EC 2.3.1.117). Genes: dapD (AW06_000590, A0A080M9Y9)
  (S)-2,3,4,5-tetrahydrodipicolinate + succinyl-CoA + H2O = (S)-2-succinylamino-6-oxoheptanedioate + CoA [RHEA:17325]
Step 3 of 3: succinyl-diaminopimelate desuccinylase (EC 3.5.1.18). Genes: dapE (AW06_000592, A0A080MKT0)
  N-succinyl-(2S,6S)-2,6-diaminopimelate + H2O = (2S,6S)-2,6-diaminopimelate + succinate [RHEA:22608]

Pathway: L-lysine biosynthesis via DAP pathway (amino-acid biosynthesis) in Candidatus Accumulibacter cognatus.
